# Carbohydrate metabolism > starch metabolism > degradation > maltose metabolism > cytosolic alpha-glucan phosphorylase

Organism: Sorghum bicolor
Source: MapMan bin assignment (PLAZA 5.0)

Genes assigned to this bin (1):
- LOC8060105 (alpha-glucan phosphorylase, H isozyme)

Identifier: 3.2.3.5.2
Parent bin: Carbohydrate metabolism > starch metabolism > degradation > maltose metabolism
